Organism: Beta vulgaris
Source: MapMan bin assignment (PLAZA 5.0)

Genes assigned to this bin (1):
- EL10Ac3g06399

MapMan bin: Cellular respiration > oxidative phosphorylation > NADH dehydrogenase complex > non-core modules > beta subcomplex > component NDUFB3
Identifier: 2.4.1.4.2.3
Parent bin: Cellular respiration > oxidative phosphorylation > NADH dehydrogenase complex > non-core modules > beta subcomplex
